Thymidylate biosynthesis in Thalassococcus S3

Genome GCF_004216475.1 (Alphaproteobacteria); 5 of 7 orthologous groups present.

- Dcd, dCTP deaminase (COG0717; EC 3.5.4.13): CFI11_RS10130 (WP_130405557.1, 357 aa), CFI11_RS19135 (WP_130408836.1, 255 aa)
  dCTP + H2O + H(+) = dUTP + NH4(+)
- Dut, dUTP pyrophosphatase (dUTPase) (COG0756; EC 3.6.1.23): CFI11_RS20460 (WP_254448978.1, 151 aa)
  dUTP + H2O = dUMP + diphosphate + H(+)
- ThyA, Thymidylate synthase (COG0207; EC 2.1.1.45): CFI11_RS19150 (WP_130408842.1, 363 aa)
  dUMP + (6R)-5,10-methylene-5,6,7,8-tetrahydrofolate = 7,8-dihydrofolate + dTMP
- ThyX, Thymidylate synthase, FAD-dependent (COG1351; EC 2.1.1.148): CFI11_RS16410 (WP_130407845.1, 302 aa)
  dUMP + (6R)-5,10-methylene-5,6,7,8-tetrahydrofolate + NADPH + H(+) = dTMP + (6S)-5,6,7,8-tetrahydrofolate + NADP(+)
- Tmk, Thymidylate kinase (COG0125; EC 2.7.4.9): CFI11_RS00255 (WP_130401894.1, 220 aa), CFI11_RS15450 (WP_130407505.1, 211 aa)
  dTMP + ATP = dTDP + ADP
Not found in this genome: NrdD (COG1328), Dut2 (COG4508)
